A KEGG organism pathway
Organism: Trichosporon asahii var. asahii (Eukaryotes > Fungi > Basidiomycetes > Tremellomycetes)
Derived from the reference map by orthology, which does not show that the pathway is active here.

Interactions and regulation (reference wiring, genes placed by orthology)
Key: -> activation, -| inhibition, => induced expression, =| repressed expression, --- binding, -+- dissociation, ..> indirect effect, -/- lost interaction, ... state change.
A1Q1_03903 [VPS45] --- A1Q1_02071 [RBSN]
A1Q1_07033 [CHMP5] --- A1Q1_07863 [VPS4]
A1Q1_07863 [VPS4] --- A1Q1_06624 [VTA1]
A1Q1_00446 [CHMP7] --- A1Q1_04567 [CHMP4A_B]
A1Q1_04567 [CHMP4A_B] --- A1Q1_07157 [PDCD6IP]
A1Q1_03579 [CHMP1] --- the complex of A1Q1_07863 [VPS4] + A1Q1_06624 [VTA1]; A1Q1_03922 [CHMP2A]
A1Q1_05093 [HGS] --- A1Q1_06879 [STAM]

Genes
A1Q1_06496: soluble GTPase with a role in regulation of membrane traffic and potassium influx, Arl1p [K07941]
A1Q1_00237: putative 1-phosphatidylinositol-4-phosphate 5-kinase protein [K00889; EC 2.7.1.68]
A1Q1_02371: hypothetical protein [K01115; EC 3.1.4.4]
A1Q1_03318: phospholipase D, Spo14p [K01115; EC 3.1.4.4]
A1Q1_06618: clathrin heavy chain 1 [K04646]
A1Q1_08243: hypothetical protein [K11824]
A1Q1_04382: intracellular protein transport-related protein [K11826]
A1Q1_05109: vesicle-mediated transport-related protein [K11827]
A1Q1_07738: hypothetical protein [K11247]
A1Q1_02704: Hob1p [K12562]
A1Q1_03005: hypothetical protein [K12471]
A1Q1_04803: ent3p protein [K12471]
A1Q1_00742: hypothetical protein [K19366]
A1Q1_07492: ubiquitin-protein ligase [K10591; EC 2.3.2.26]
A1Q1_05696: hypothetical protein [K23612]
A1Q1_08113: actin binding protein [K17260]
A1Q1_06613: actin-like protein 3 (Actin-related protein 3) [K18584]
A1Q1_07855: structural constituent of cytoskeleton [K05757]
A1Q1_07038: arp2/3 complex 34 kDa subunit (p34-arc) [K05758]
A1Q1_00858: arp2/3 complex 21 kda subunit (p21-arc) [K05756]
A1Q1_01409: hypothetical protein [K05755]
A1Q1_06155: arp2/3 complex 16 kDa subunit (p16-arc) [K05754]
A1Q1_02068: heat shock protein [K03283]
A1Q1_05051: heat shock protein 70 [K03283]
A1Q1_08238: F-actin capping [K10364]
A1Q1_07011: f-actin capping protein beta subunit [K10365]
A1Q1_06492: retrograde transporter [K18467]
A1Q1_03241: endosome-to-golgi family retrograde transport protein, Vps35p [K18468]
A1Q1_04266: sorting nexin, required to maintain late-golgi family resident enzymes in their proper location [K17918]
A1Q1_03567: ubiquitin-specific protease [K11839; EC 3.4.19.12]
A1Q1_05093: endosomal protein, Vps27p [K12182]
A1Q1_06879: glycosyl transferase [K04705]
A1Q1_07882: hypothetical protein [K12183]
A1Q1_07538: vacuolar protein sorting-associated protein 28 [K12184]
A1Q1_07681: hypothetical protein [K12185]
A1Q1_07451: hypothetical protein [K12190]
A1Q1_07182: hypothetical protein [K12189]
A1Q1_01264: hypothetical protein [K12195]
A1Q1_04567: late endosome to vacuole transport-related protein [K12194]
A1Q1_03617: hypothetical protein [K12193]
A1Q1_03922: class E Vps protein of the ESCRT-III complex, Did4p [K12191]
A1Q1_00446: hypothetical protein [K15053]
A1Q1_07863: ATPase [K12196]
A1Q1_06624: late endosome to vacuole transport-related protein [K12199]
A1Q1_03579: protein-vacuolar targeting-related protein [K12197]
A1Q1_07033: hypothetical protein [K12198]
A1Q1_04191: hypothetical protein [K19476]
A1Q1_06736: hypothetical protein [K19476]
A1Q1_07157: hypothetical protein [K12200]
A1Q1_02327: vacuolar protein sorting-associated protein vps5 [K17917]
A1Q1_01431: rho1 GTPase [K04513]
A1Q1_02071: vesicle fusion-related protein [K12481]
A1Q1_03903: VpsB [K12479]
A1Q1_04546: hypothetical protein [K17919]
A1Q1_07082: Rab/GTPase [K07901]
A1Q1_06346: hypothetical protein [K07904]
A1Q1_05161: kinesin [K10396; EC 5.6.1.3]
A1Q1_00917: hypothetical protein [K04393]
A1Q1_01061: hypothetical protein [K12486]
A1Q1_07881: hypothetical protein [K12486]
A1Q1_00686: ARF GTPase activator [K12492]
A1Q1_02197: ARF GTPase activator [K12493]
A1Q1_02179: guanine nucleotide exchange factor [K12494]
A1Q1_07150: golgi family-specific brefeldin a-resistance guanine nucleotide exchange factor 1 [K18443]
A1Q1_02316: ARF small monomeric GTPase [K07937]

This pathway is Endocytosis - Trichosporon asahii var. asahii.
KEGG pathway tasa04144
Class: Cellular Processes > Transport and catabolism

Endocytosis is a mechanism for cells to remove ligands, nutrients, and plasma membrane (PM) proteins, and lipids from the cell surface, bringing them into the cell interior. Transmembrane proteins entering through clathrin-dependent endocytosis (CDE) have sequences in their cytoplasmic domains that bind to the APs (adaptor-related protein complexes) and enable their rapid removal from the PM. In addition to APs and clathrin, there are numerous accessory proteins including dynamin. Depending on the various proteins that enter the endosome membrane, these cargoes are sorted to distinct destinations. Some cargoes, such as nutrient receptors, are recycled back to the PM. Ubiquitylated membrane proteins, such as activated growth-factor receptors, are sorted into intraluminal vesicles and eventually end up in the lysosome lumen via multivesicular endosomes (MVEs). There are distinct mechanisms of clathrin-independent endocytosis (CIE) depending upon the cargo and the cell type.
